Organism: Labedella phragmitis. Proteins placed by automatic annotation (unreviewed entries).

Sub-pathway: succinyl-CoA from 2-oxoglutarate (dehydrogenase route)
Step 1 of 1: dihydrolipoyllysine-residue succinyltransferase (EC 2.3.1.61); oxoglutarate dehydrogenase (succinyl-transferring) (EC 1.2.4.2). Genes: ELQ90_15285 (A0A3S4BBT1)
  N(6)-[(R)-dihydrolipoyl]-L-lysyl-[protein] + succinyl-CoA = N(6)-[(R)-S(8)-succinyldihydrolipoyl]-L-lysyl-[protein] + CoA [RHEA:15213]
  N(6)-[(R)-lipoyl]-L-lysyl-[protein] + 2-oxoglutarate + H(+) = N(6)-[(R)-S(8)-succinyldihydrolipoyl]-L-lysyl-[protein] + CO2 [RHEA:12188]

Sub-pathway: succinate from succinyl-CoA (ligase route)
Step 1 of 1: succinate--CoA ligase (ADP-forming) (EC 6.2.1.5); succinate--CoA ligase (GDP-forming) (EC 6.2.1.4). Genes: sucC (ELQ90_11325, A0A3S4DJE0), sucD (ELQ90_11320, A0A444PRN5)
  succinate + ATP + CoA = succinyl-CoA + ADP + phosphate [RHEA:17661]
  GTP + succinate + CoA = succinyl-CoA + GDP + phosphate [RHEA:22120]

Sub-pathway: fumarate from succinate (eukaryal route)
Step 1 of 1: succinate dehydrogenase (EC 1.3.5.1). Genes: ELQ90_14795 (A0A444PPP1)
  a quinone + succinate = fumarate + a quinol [RHEA:40523]

Sub-pathway: (S)-malate from fumarate
Step 1 of 1: fumarate hydratase (EC 4.2.1.2). Genes: fumC (ELQ90_12860, A0A444PR41)
  (S)-malate = fumarate + H2O [RHEA:12460]

Sub-pathway: oxaloacetate from (S)-malate (quinone route)
Step 1 of 1: malate dehydrogenase (quinone) (EC 1.1.5.4). Genes: mqo (ELQ90_14505, A0A444PPJ5)
  (S)-malate + a quinone = a quinol + oxaloacetate [RHEA:46012]

Sub-pathway: isocitrate from oxaloacetate
Step 1 of 2: citrate synthase (unknown stereospecificity) (EC 2.3.3.16); citrate (Si)-synthase (EC 2.3.3.1). Genes: ELQ90_13065 (A0A3S4BGQ1), ELQ90_08565 (A0A444PSL0)
  oxaloacetate + acetyl-CoA + H2O = citrate + CoA + H(+) [RHEA:16845]
Step 2 of 2: aconitate hydratase (EC 4.2.1.3). Genes: ELQ90_06110 (A0A3S4DH94)
  citrate = D-threo-isocitrate [RHEA:10336]

Pathway: tricarboxylic acid cycle (carbohydrate metabolism) in Labedella phragmitis.
